Histidine metabolism - Setaria italica (foxtail millet)
KEGG pathway sita00340
Organism: Setaria italica (foxtail millet) (Eukaryotes > Plants > Monocots > Grass family)
Projected from a reference pathway through KEGG orthologs, so not all of it need apply to this organism.
Class: Metabolism > Amino acid metabolism

[Histidine biosynthesis, PRPP => histidine (module M00026, partly present)]
(1) 5-Phospho-alpha-D-ribose 1-diphosphate <=> 1-(5-Phospho-D-ribosyl)-ATP. 1-(5-Phospho-D-ribosyl)-ATP + Diphosphate <=> ATP + 5-Phospho-alpha-D-ribose 1-diphosphate (R01071, EC 2.4.2.17). Catalysed by ATP phosphoribosyltransferase: 101768944, 101786519.
(2) 1-(5-Phospho-D-ribosyl)-ATP => Phosphoribosyl-AMP. Reaction R04035. No gene is listed for this step.
(3) Phosphoribosyl-AMP => 5-(5-Phospho-D-ribosylaminoformimino)-1-(5-phosphoribosyl)-imidazole-4-carboxamide. Reaction R04037. No gene is listed for this step.
(4) 5-(5-Phospho-D-ribosylaminoformimino)-1-(5-phosphoribosyl)-imidazole-4-carboxamide <=> N-(5'-Phospho-D-1'-ribulosylformimino)-5-amino-1-(5''-phospho-D-ribosyl)-4-imidazolecarboxamide (R04640, EC 5.3.1.16). Catalysed by phosphoribosylformimino-5-aminoimidazole carboxamide ribotide isomerase: 101769584.
(5) N-(5'-Phospho-D-1'-ribulosylformimino)-5-amino-1-(5''-phospho-D-ribosyl)-4-imidazolecarboxamide => D-erythro-1-(Imidazol-4-yl)glycerol 3-phosphate. N-(5'-Phospho-D-1'-ribulosylformimino)-5-amino-1-(5''-phospho-D-ribosyl)-4-imidazolecarboxamide + L-Glutamine <=> D-erythro-1-(Imidazol-4-yl)glycerol 3-phosphate + 1-(5'-Phosphoribosyl)-5-amino-4-imidazolecarboxamide + L-Glutamate (R04558, EC 4.3.2.10). Catalysed by imidazole glycerol-phosphate synthase: 101781742.
(6) D-erythro-1-(Imidazol-4-yl)glycerol 3-phosphate => 3-(Imidazol-4-yl)-2-oxopropyl phosphate. D-erythro-1-(Imidazol-4-yl)glycerol 3-phosphate <=> 3-(Imidazol-4-yl)-2-oxopropyl phosphate + H2O (R03457, EC 4.2.1.19). Catalysed by imidazoleglycerol-phosphate dehydratase: 101756426.
(7) 3-(Imidazol-4-yl)-2-oxopropyl phosphate <=> L-Histidinol phosphate. L-Histidinol phosphate + 2-Oxoglutarate <=> 3-(Imidazol-4-yl)-2-oxopropyl phosphate + L-Glutamate (R03243, EC 2.6.1.9). Catalysed by histidinol-phosphate aminotransferase: 101765452.
(8) L-Histidinol phosphate => L-Histidinol. L-Histidinol phosphate + H2O <=> L-Histidinol + Orthophosphate (R03013, EC 3.1.3.15). Catalysed by inositol-phosphate phosphatase / L-galactose 1-phosphate phosphatase / histidinol-phosphatase: 101782298.
(9) L-Histidinol => L-Histidinal. L-Histidinol + NAD+ <=> L-Histidinal + NADH + H+ (R03012, EC 1.1.1.23). Catalysed by histidinol dehydrogenase: 101767832.
(10) L-Histidinal => L-Histidine. L-Histidinal + H2O + NAD+ <=> L-Histidine + NADH + H+ (R01163, EC 1.1.1.23). Catalysed by histidinol dehydrogenase: 101767832.

[Further reactions]
  L-Glutamate + L-Cysteine => gamma-L-Glutamyl-L-cysteine. ATP + L-Glutamate + L-Cysteine <=> ADP + Orthophosphate + gamma-L-Glutamyl-L-cysteine (R00894, EC 6.3.2.2). Catalysed by glutamate---cysteine ligase: 101753211, 101765990.
  Imidazole-4-acetaldehyde => Imidazole-4-acetate. Imidazole-4-acetaldehyde + NAD+ + H2O <=> Imidazole-4-acetate + NADH + H+ (R04065, EC 1.2.1.3). Catalysed by aldehyde dehydrogenase (NAD+): 101755454, 101761749, 101762488, 101762799, 101777230, 101782764; aldehyde dehydrogenase family 7 member A1: 101759802.
  Carnosine => beta-Alanyl-N(pi)-methyl-L-histidine. S-Adenosyl-L-methionine + Carnosine <=> S-Adenosyl-L-homocysteine + beta-Alanyl-N(pi)-methyl-L-histidine (R02144, EC 2.1.1.22). Catalysed by carnosine N-methyltransferase: 101764292.

[Compounds on the reference map, across all species]
L-Glutamate; 2-Oxoglutarate; L-Aspartate; L-Cysteine; 5-Phospho-alpha-D-ribose 1-diphosphate; L-Histidine; Carnosine; Histamine; N-Formimino-L-glutamate; gamma-L-Glutamyl-L-cysteine; Urocanate; L-Histidinol; N-Formyl-L-aspartate; N-Formyl-L-glutamate; L-Histidinol phosphate; N(pi)-Methyl-L-histidine; beta-Alanyl-N(pi)-methyl-L-histidine; 3-(Imidazol-4-yl)-2-oxopropyl phosphate; L-Histidinal; 1-(5-Phospho-D-ribosyl)-ATP; Phosphoribosyl-AMP; Imidazole-4-acetate; Imidazol-5-yl-pyruvate; N-Formimino-L-aspartate; 4-Imidazolone-5-propanoate; 1-(5-Phosphoribosyl)imidazole-4-acetate; D-erythro-1-(Imidazol-4-yl)glycerol 3-phosphate; 1-(5'-Phosphoribosyl)-5-amino-4-imidazolecarboxamide; 5-(5-Phospho-D-ribosylaminoformimino)-1-(5-phosphoribosyl)-imidazole-4-carboxamide; N-(5'-Phospho-D-1'-ribulosylformimino)-5-amino-1-(5''-phospho-D-ribosyl)-4-imidazolecarboxamide; N-Methylhistamine; Imidazole-4-acetaldehyde; (1-Ribosylimidazole)-4-acetate; 4-Imidazolone-5-acetate; 4-(beta-Acetylaminoethyl)imidazole; Hydantoin-5-propionate; Imidazole lactate; Ergothioneine; Thiourocanic acid; 4-Oxoglutaramate; Hercynine; Methylimidazole acetaldehyde; Methylimidazoleacetic acid; N-Carbamyl-L-glutamate; Isoglutamine; Formylisoglutamine; Dihydrourocanate; S-(Hercyn-2-yl)-L-cysteine S-oxide; gamma-L-Glutamyl-S-(hercyn-2-yl)-L-cysteine S-oxide

[Related pathways]
  Pentose phosphate pathway; Purine metabolism; Alanine, aspartate and glutamate metabolism
